EMBL GEMs Pseudorhodobacter ferrugineus DSM 5888: Citric Acid Cycle
Organism: Pseudorhodobacter ferrugineus DSM 5888
9 reactions and 8 genes.
The model file names no subsystems; reactions are grouped by the subsystem or pathway that their identifiers have in BiGG, VMH, KEGG or MetaCyc, so a group may be only a fragment of its pathway.

1. Oxoglutarate dehydrogenase (dihydrolipoamide S-succinyltransferase) (AKGDb), EC 2.3.1.61
   CoA + S Succinyldihydrolipoamide => Succinyl-CoA + Dihydrolipoamide  (cytosol)
   Genes: WP_022702493.1

2. Succinyl-CoA synthetase (ADP-forming) (SUCOAS), EC 6.2.1.5
   ATP + CoA + Succinate <=> ADP + Phosphate + Succinyl-CoA  (cytosol)
   Genes: WP_022702488.1 and WP_022702490.1

3. Fumarase (FUM), EC 4.2.1.2
   Fumarate + H2O <=> L-Malate  (cytosol)
   Genes: WP_022703131.1

4. Malate dehydrogenase (MDH), EC 1.1.1.37
   L-Malate + NAD+ <=> H+ + NADH + Oxaloacetate  (cytosol)
   Genes: WP_028913593.1

5. Citrate synthase (CS), EC 2.3.3.3
   Acetyl-CoA + H2O + Oxaloacetate => Citrate + CoA + H+  (cytosol)
   Genes: WP_022703861.1

6. Aconitase (ACONT), EC 4.2.1.3
   Citrate <=> Isocitrate  (cytosol)
   Genes: WP_022704763.1

7. Aconitase (half-reaction B, Isocitrate hydro-lyase) (ACONTb), EC 4.2.1.3
   Cis-Aconitate + H2O <=> Isocitrate  (cytosol)
   Genes: WP_022704763.1

8. Isocitrate dehydrogenase (NADP) (ICDHyr), EC 1.1.1.42
   Isocitrate + NADP+ <=> 2-Oxoglutarate + CO2 + NADPH  (cytosol)
   Genes: WP_022703769.1

9. Aconitase (half-reaction A, Citrate hydro-lyase) (ACONTa), EC 4.2.1.3
   Citrate <=> Cis-Aconitate + H2O  (cytosol)
   Genes: WP_022704763.1

Genes: WP_022704763.1, WP_022702493.1, WP_022703861.1, WP_022703131.1, WP_022703769.1, WP_028913593.1, WP_022702488.1, WP_022702490.1